Bostr.27895s0039 targets
Boechera stricta, PlantRegMap

Method: promoter scan with the factor's binding motif, no further support

Genes with the motif in their promoter (298):
Bostr.0556s0357, Bostr.25375s0041, Bostr.7867s0669, Bostr.27991s0129, Bostr.12474s0001, Bostr.0556s0341, Bostr.19424s0066, Bostr.6758s0047, Bostr.7365s0017, Bostr.30275s0277, Bostr.15774s0267, Bostr.23794s0177, Bostr.28243s0063, Bostr.25993s0273, Bostr.2570s0089, Bostr.26833s0449, Bostr.7867s1591, Bostr.25219s0346, Bostr.2902s0034, Bostr.17584s0014, Bostr.7867s0880, Bostr.25219s0408, Bostr.17783s0001, Bostr.7867s0104, Bostr.25993s0161,
Bostr.20129s0345, Bostr.6251s0068, Bostr.25542s0136, Bostr.25219s0210, Bostr.26833s0033, Bostr.7867s0583, Bostr.23794s0580, Bostr.20129s0143, Bostr.30275s0413, Bostr.10273s0011, Bostr.20129s0468, Bostr.2570s0303, Bostr.13129s0470, Bostr.1460s0207, Bostr.10273s0154, Bostr.11793s0112, Bostr.29223s0104, Bostr.6864s0010, Bostr.19424s0191, Bostr.18473s0271, Bostr.10199s0161, Bostr.0697s0010, Bostr.5325s0010, Bostr.13158s0349, Bostr.28766s0001,
Bostr.13083s0015, Bostr.19424s0167, Bostr.26833s0727, Bostr.25219s0402, Bostr.1166s0001, Bostr.24513s0020, Bostr.11214s0004, Bostr.25375s0002, Bostr.25570s0020, Bostr.7867s0105, Bostr.26959s0210, Bostr.23794s0451, Bostr.24513s0217, Bostr.13129s0420, Bostr.12659s0360, Bostr.26675s0076, Bostr.26833s0663, Bostr.15697s0222, Bostr.7128s0087, Bostr.10273s0372, Bostr.13671s0136, Bostr.5325s0137, Bostr.7261s0001, Bostr.3288s0150, Bostr.2983s0068,
Bostr.26675s0345, Bostr.18351s0175, Bostr.18606s0001, Bostr.13129s0150, Bostr.26959s0207, Bostr.27895s0146, Bostr.10040s0125, Bostr.5325s0072, Bostr.25219s0531, Bostr.3640s0128, Bostr.7200s0074, Bostr.27991s0065, Bostr.7128s0342, Bostr.18351s0438, Bostr.0556s0667, Bostr.0597s0151, Bostr.7128s0544, Bostr.13671s0150, Bostr.6922s0001, Bostr.20129s0427, Bostr.16335s0033, Bostr.2570s0005, Bostr.18473s0030, Bostr.29514s0005, Bostr.15697s0035,
Bostr.26675s0013, Bostr.22252s0308, Bostr.30275s0364, Bostr.17584s0008, Bostr.1040s0055, Bostr.28625s0220, Bostr.19424s1017, Bostr.22157s0167, Bostr.25993s0401, Bostr.20129s0483, Bostr.7867s0315, Bostr.0556s0508, Bostr.2984s0001, Bostr.22252s0183, Bostr.26527s0059, Bostr.7867s1546, Bostr.25463s0234, Bostr.28243s0055, Bostr.29827s0091, Bostr.13404s0021, Bostr.9638s0123, Bostr.7200s0044, Bostr.19424s0990, Bostr.19424s1069, Bostr.9345s0017,
Bostr.26833s0725, Bostr.27991s0153, Bostr.22157s0112, Bostr.18473s0051, Bostr.2983s0121, Bostr.26833s0139, Bostr.25463s0127, Bostr.2021s0056, Bostr.0556s0199, Bostr.2570s0287, Bostr.15697s0452, Bostr.3148s0121, Bostr.7867s0806, Bostr.18351s0013, Bostr.20903s0089, Bostr.18473s0183, Bostr.0597s0167, Bostr.7200s0110, Bostr.20129s0397, Bostr.27991s0185, Bostr.19424s0635, Bostr.26959s0334, Bostr.13671s0429, Bostr.5325s0136, Bostr.2902s0345,
Bostr.25993s0162, Bostr.25542s0034, Bostr.2128s0108, Bostr.30275s0087, Bostr.11793s0033, Bostr.3640s0099, Bostr.19424s0795, Bostr.10689s0057, Bostr.7200s0012, Bostr.10323s0001, Bostr.2983s0005, Bostr.19424s0163, Bostr.13129s0141, Bostr.0556s0141, Bostr.2199s0016, Bostr.10040s0314, Bostr.13404s0041, Bostr.13083s0042, Bostr.29827s0025, Bostr.0556s0511, Bostr.26833s0605, Bostr.18351s0023, Bostr.26833s0558, Bostr.25542s0058, Bostr.15774s0282,
Bostr.0556s0225, Bostr.15774s0177, Bostr.0697s0008, Bostr.0556s0057, Bostr.25993s0050, Bostr.0556s0055, Bostr.11568s0006, Bostr.0556s0515, Bostr.7867s1442, Bostr.19046s0067, Bostr.26833s0208, Bostr.0568s0557, Bostr.1460s0119, Bostr.25219s0268, Bostr.7867s0322, Bostr.7867s0897, Bostr.30057s0031, Bostr.5224s0009, Bostr.19424s0872, Bostr.0556s0645, Bostr.10064s0052, Bostr.13671s0102, Bostr.1460s0206, Bostr.1460s0210, Bostr.25463s0332,
Bostr.30275s0028, Bostr.26527s0060, Bostr.7867s0103, Bostr.7128s0626, Bostr.10273s0089, Bostr.26326s0096, Bostr.19424s0587, Bostr.23794s0732, Bostr.26959s0429, Bostr.19424s1062, Bostr.26959s0221, Bostr.20129s0183, Bostr.0597s0022, Bostr.25463s0237, Bostr.12659s0292, Bostr.25219s0209, Bostr.15774s0249, Bostr.20903s0172, Bostr.30275s0217, Bostr.3279s0034, Bostr.26527s0134, Bostr.7128s0489, Bostr.20903s0065, Bostr.7867s1505, Bostr.26833s0257,
Bostr.17402s0001, Bostr.10040s0095, Bostr.7867s1010, Bostr.13129s0329, Bostr.12722s0001, Bostr.29827s0209, Bostr.0124s0125, Bostr.13671s0370, Bostr.26833s0465, Bostr.15774s0236, Bostr.25219s0551, Bostr.29827s0011, Bostr.19424s1030, Bostr.10089s0029, Bostr.0556s0483, Bostr.13129s0016, Bostr.26833s0782, Bostr.23794s0671, Bostr.6864s0219, Bostr.13083s0014, Bostr.13208s0030, Bostr.7867s0219, Bostr.3640s0017, Bostr.20129s0193, Bostr.18473s0125,
Bostr.26925s0001, Bostr.15654s0086, Bostr.25219s0486, Bostr.5342s0007, Bostr.0568s0025, Bostr.18351s0135, Bostr.30275s0178, Bostr.23794s0568, Bostr.6864s0018, Bostr.1460s0177, Bostr.7867s0453, Bostr.3279s0028, Bostr.25463s0398, Bostr.26959s0119, Bostr.19424s0991, Bostr.7867s1104, Bostr.0556s0693, Bostr.0697s0136, Bostr.7867s0938, Bostr.10273s0366, Bostr.26527s0101, Bostr.10199s0126, Bostr.25219s0385, Bostr.22252s0079, Bostr.7128s0410,
Bostr.2902s0046, Bostr.26527s0127, Bostr.7128s0083, Bostr.17783s0002, Bostr.26675s0409, Bostr.30057s0021, Bostr.1460s0034, Bostr.10040s0174, Bostr.7867s1622, Bostr.13129s0356, Bostr.12659s0090, Bostr.2385s0002, Bostr.19424s0303, Bostr.26675s0176, Bostr.2902s0165, Bostr.22929s0001, Bostr.25542s0186, Bostr.6251s0040, Bostr.0556s0158, Bostr.7867s1016, Bostr.25375s0023, Bostr.7365s0016, Bostr.26833s0916
